One subsystem of EMBL GEMs Halodesulfovibrio aestuarii DSM 10141, a genome-scale metabolic model of Halodesulfovibrio aestuarii DSM 10141: 57 reactions and 29 genes.
The model file names no subsystems; reactions are grouped by the subsystem or pathway that their identifiers have in BiGG, VMH, KEGG or MetaCyc, so a group may be only a fragment of its pathway.

- D-Arabinose 5-phosphate + H2O + Phosphoenolpyruvate => 3-Deoxy-D-manno-octulosonate 8-phosphate + Phosphate in the cytosol. 3-deoxy -D-manno-octulosonic -acid 8-phosphate synthase (EC 2.5.1.55), encoded by WP_020001830.1.
- H2O + 3-Deoxy-D-manno-octulosonate 8-phosphate => 3-Deoxy-D-manno-2-octulosonate + Phosphate in the cytosol. 3-deoxy-manno-octulosonate-8-phosphatase (EC 3.1.3.45), encoded by WP_020001829.1.
- CTP + 3-Deoxy-D-manno-2-octulosonate => CMP-3-deoxy-D-manno-octulosonate + Diphosphate in the cytosol. 3-deoxy-manno-octulosonate cytidylyltransferase (EC 2.7.7.38), encoded by WP_020001110.1.
- CMP-3-deoxy-D-manno-octulosonate + 2,3,2'3'-Tetrakis(beta-hydroxymyristoyl)-D-glucosaminyl-1,6-beta-D-glucosamine 1,4'-bisphosphate => CMP + H+ + KDO-lipid IV(A) in the cytosol. 3-deoxy-D-manno-octulosonic acid transferase (EC 2.4.99.12), encoded by WP_051177186.1.
- CMP-3-deoxy-D-manno-octulosonate + KDO-lipid IV(A) => CMP + H+ + KDO(2)-lipid IV(A) in the cytosol. 3-deoxy-D-manno-octulosonic acid transferase (EC 2.4.99.13), encoded by WP_051177186.1.
- Dodecanoyl-ACP (n-C12:0ACP) + KDO(2)-lipid IV(A) => Acyl carrier protein + KDO(2)-lipid IV(A) with laurate in the cytosol. Endotoxin Synthesis (lauroyl transferase) (EC 2.3.1.241), encoded by WP_020001804.1.
- (R)-3-Hydroxytetradecanoyl-[acyl-carrier protein] + UDP-N-acetyl-D-glucosamine <=> Acyl carrier protein + UDP-3-O-(3-hydroxytetradecanoyl)-N-acetylglucosamine in the cytosol. UDP-N-acetylglucosamine acyltransferase (EC 2.3.1.129), encoded by WP_019999822.1 or (WP_019999822.1 and WP_020001266.1).
- (R)-3-Hydroxytetradecanoyl-[acyl-carrier protein] + UDP-2-N-acetylglucose-2,3-diamine <=> Acyl carrier protein + H+ + UDP-3-N-(3-hydroxytetradecanoyl)-2-N-acetylglucosediamine in the cytosol. UDP-2-N-acetylglucose-2,3-diamine acyltransferase, encoded by WP_019999822.1.
- H2O + UDP-3-N-(3-hydroxytetradecanoyl)-2-N-acetylglucosediamine => Acetate + UDP-3-N-(3-hydroxytetradecanoyl)-glucose-2,3-diamine in the cytosol. UDP-3-N-2-N-acetylglucosediamine deacetylase, no gene assigned.
- (R)-3-Hydroxytetradecanoyl-[acyl-carrier protein] + UDP-3-N-(3-hydroxytetradecanoyl)-glucose-2,3-diamine => Acyl carrier protein + H+ + UDP-2,3-bis(3-hydroxytetradecanoyl)glucosediamine in the cytosol. UDP-3-N-(3-hydroxymyristoyl)glucosediamine 2-N-acyltransferase, encoded by WP_027361831.1.
- 2,3-Bis(3-hydroxytetradecanoyl)-beta-D-glucosediamine 1-phosphate + UDP-2,3-bis(3-hydroxytetradecanoyl)glucosediamine => H+ + UDP + Lipid A Disaccharide (glucosediaminyl) in the cytosol. Lipid A disaccaride synthase (glucosediaminyl), encoded by WP_027361081.1.
- ATP + Lipid A Disaccharide (glucosediaminyl) => ADP + H+ + 2,3,2'3'-Tetrakis(beta-hydroxymyristoyl)-D-glucosaminyl-1,6-beta-D-glucosediaminyl 1,4'-bisphosphate in the cytosol. Tetraacyldisaccharide 4'kinase (glucosediaminyl), no gene assigned.
- CMP-3-deoxy-D-manno-octulosonate + 2,3,2'3'-Tetrakis(beta-hydroxymyristoyl)-D-glucosaminyl-1,6-beta-D-glucosediaminyl 1,4'-bisphosphate => CMP + H+ + KDO-lipid IV(A) (glucosediaminyl) in the cytosol. 3-deoxy-D-manno-octulosonic acid transferase (glucosediaminyl), encoded by WP_051177186.1.
- CMP-3-deoxy-D-manno-octulosonate + KDO-lipid IV(A) (glucosediaminyl) => CMP + H+ + KDO(2)-lipid IV(A) (glucosediaminyl) in the cytosol. 3-deoxy-D-manno-octulosonic acid transferase (glucosediaminyl), encoded by WP_051177186.1.
- Dodecanoyl-ACP (n-C12:0ACP) + KDO(2)-lipid IV(A) (glucosediaminyl) => Acyl carrier protein + KDO(2)-lipid IV(A) with laurate (glucosediaminyl) in the cytosol. Endotoxin Synthesis (lauroyl transferase) (glucosediaminyl), encoded by WP_020001804.1.
- Myristoyl-ACP (n-C14:0ACP) + KDO(2)-lipid IV(A) with laurate (glucosediaminyl) => Acyl carrier protein + KDO(2)-lipid (A) (glucosediaminyl) in the cytosol. Endotoxin Synthesis (myristoyl transferase) (glucosediaminyl), no gene assigned.
- ADP-L-glycero-D-manno-heptose + KDO(2)-lipid (A) (glucosediaminyl) => ADP + H+ + Heptosyl-kdo2-lipidA (glucosediaminyl) in the cytosol. Heptosyltransferase I (LPS core synthesis) (glucosediaminyl), encoded by WP_020001507.1.
- ADP-L-glycero-D-manno-heptose + Heptosyl-kdo2-lipidA (glucosediaminyl) => ADP + H+ + Heptosyl-heptosyl-kdo2-lipidA (glucosediaminyl) in the cytosol. Heptosyltransferase II (LPS core synthesis) (glucosediaminyl), encoded by WP_019999427.1.
- UDPglucose + Heptosyl-heptosyl-kdo2-lipidA (glucosediaminyl) => H+ + UDP + Glucosyl-heptosyl-heptosyl-kdo2-lipidA (glucosediamine) in the cytosol. Glucosyltransferase (LPS core synthesis) (glucosediamine) (glucosyl-(1->4Hep1)-heptosyl-(1->3)-heptosyl-(1->5)-kdo2-lipidA), encoded by WP_027361737.1.
- ADP-L-glycero-D-manno-heptose + Glucosyl-heptosyl-heptosyl-kdo2-lipidA (glucosediamine) => ADP + H+ + Heptosyl-glucosyl-heptosyl-heptosyl-kdo2-lipidA (glucosediamine) in the cytosol. Heptosyltransferase (LPS core synthesis) (glucosediamine) (heptosyl-(1->3Hep2)-glucosyl-(1->4Hep1)-heptosyl-(1->3)-heptosyl-(1->5)-kdo2-lipidA), no gene assigned.
- ATP [cytosol] + H2O [cytosol] + Heptosyl-glucosyl-heptosyl-heptosyl-kdo2-lipidA (glucosediamine) [cytosol] => ADP [cytosol] + H+ [cytosol] + Phosphate [cytosol] + Heptosyl-glucosyl-heptosyl-heptosyl-kdo2-lipidA (glucosediamine) [periplasm]. Geobacter metallireucens modelified lipid A transport via ABC system (periplasm), encoded by WP_027360957.1.
- Undecaprenyl phosphate-4-amino-4-deoxy-L-arabinose + Heptosyl-glucosyl-heptosyl-heptosyl-kdo2-lipidA (glucosediamine) => Undecaprenyl phosphate + 4-Amino-4-deoxy-L-arabinose modified core oligosaccharide lipid A (G. metallireducens, variant 2) in the periplasm. 4-amino-4-deoxy-L-arabinotransferase (LPS lipid A modification, periplasmic face of membrane)), no gene assigned.
- ATP [cytosol] + H2O [cytosol] + 4-Amino-4-deoxy-L-arabinose modified core oligosaccharide lipid A (G. metallireducens, variant 2) [periplasm] => ADP [cytosol] + H+ [cytosol] + Phosphate [cytosol] + 4-Amino-4-deoxy-L-arabinose modified core oligosaccharide lipid A (G. metallireducens, variant 2) [extracellular space]. G. metallireducens core lipid A transport via ABC system (periplasm to extracellular), no gene assigned.
- Undecaprenyl phosphate [periplasm] => Undecaprenyl phosphate [cytosol]. Undecaprenyl phosphate transport (cytoplasm to periplasm), no gene assigned.
- Undecaprenyl phosphate + UDPgalactose => UMP + Undecaprenyl-diphosphate-galactose in the cytosol. Galactosyltransferase LPS O antigen biosynthesis, no gene assigned.
- DTDP-L-rhamnose + Undecaprenyl-diphosphate-galactose => DTDP + H+ + Undecaprenyl-diphosphate-galactose-rhamnose in the cytosol. Rhamnosyl transferase LPS O antigen biosynthesis, no gene assigned.
- GDP-D-mannose + Undecaprenyl-diphosphate-galactose-rhamnose => GDP + H+ + Undecaprenyl-diphosphate-galactose-rhamnose-mannose in the cytosol. Mannosyl transferase LPS O antigen biosynthesis, no gene assigned.
- Undecaprenyl-diphosphate-galactose-rhamnose-mannose + CDP-abequose => CDP + H+ + Undecaprenyl diphosphate galactose-rhamnose-mannose-abequose in the cytosol. Abequosyl transferase LPS O antigen biosynthesis, no gene assigned.
- Undecaprenyl phosphate + Uridine 5''-diphospho-{beta}-4-deoxy-4-formamido-L-arabinose => Undecaprenyl phosphate-4-amino-4-formyl-L-arabinose + UDP in the cytosol. Undecaprenyl phosphate-L-Ara4FN transferase, encoded by WP_027361072.1.
- H2O + Undecaprenyl phosphate-4-amino-4-formyl-L-arabinose => Formate + Undecaprenyl phosphate-4-amino-4-deoxy-L-arabinose in the cytosol. Undecaprenyl phosphate-L-Ara4FN formylase, no gene assigned.
- Undecaprenyl phosphate-4-amino-4-deoxy-L-arabinose [cytosol] => Undecaprenyl phosphate-4-amino-4-deoxy-L-arabinose [periplasm]. Transport (cytoplasm to periplasm), no gene assigned.
- Undecaprenyl phosphate-4-amino-4-deoxy-L-arabinose + Heptosyl-glucosyl-heptosyl-heptosyl-kdo2-lipidA => Undecaprenyl phosphate + 4-Amino-4-deoxy-L-arabinose modified core oligosaccharide lipid A (G. metallireducens, variant 1) in the periplasm. 4-amino-4-deoxy-L-arabinotransferase (LPS lipid A modification, periplasmic face of membrane)), no gene assigned.
- ATP [cytosol] + H2O [cytosol] + 4-Amino-4-deoxy-L-arabinose modified core oligosaccharide lipid A (G. metallireducens, variant 1) [periplasm] => ADP [cytosol] + H+ [cytosol] + Phosphate [cytosol] + 4-Amino-4-deoxy-L-arabinose modified core oligosaccharide lipid A (G. metallireducens, variant 1) [extracellular space]. G. metallireducens core lipid A transport via ABC system (periplasm to extracellular), no gene assigned.
- H2O + UDP-2,3-bis(3-hydroxytetradecanoyl)glucosediamine => 2 H+ + UMP + 2,3-Bis(3-hydroxytetradecanoyl)-beta-D-glucosediamine 1-phosphate in the cytosol. UDP-N-2,N-3-di-(3-hydroxyacyl)glucosediamine pyrophosphatase, no gene assigned.
- H2O + UDP-3-O-(3-hydroxytetradecanoyl)-N-acetylglucosamine => Acetate + UDP-3-O-(3-hydroxytetradecanoyl)-D-glucosamine in the cytosol. UDP-3-O-acetylglucosamine deacetylase (EC 3.5.1.108), encoded by WP_020000628.1.
- (R)-3-Hydroxytetradecanoyl-[acyl-carrier protein] + UDP-3-O-(3-hydroxytetradecanoyl)-D-glucosamine => Acyl carrier protein + H+ + UDP-2,3-bis(3-hydroxytetradecanoyl)glucosamine in the cytosol. UDP-3-O-(3-hydroxymyristoyl)glucosamine acyltransferase (EC 2.3.1.191), encoded by WP_027361831.1.
- 2,3-Bis(3-hydroxytetradecanoyl)-beta-D-glucosaminyl 1-phosphate + UDP-2,3-bis(3-hydroxytetradecanoyl)glucosamine => H+ + Lipid A Disaccharide + UDP in the cytosol. Lipid A disaccaride synthase (EC 2.4.1.182), encoded by WP_027361081.1.
- ATP + Lipid A Disaccharide => ADP + H+ + 2,3,2'3'-Tetrakis(beta-hydroxymyristoyl)-D-glucosaminyl-1,6-beta-D-glucosamine 1,4'-bisphosphate in the cytosol. Tetraacyldisaccharide 4'kinase (EC 2.7.1.130), encoded by WP_051177155.1.
- H2O + UDP-2,3-bis(3-hydroxytetradecanoyl)glucosamine => 2 H+ + 2,3-Bis(3-hydroxytetradecanoyl)-beta-D-glucosaminyl 1-phosphate + UMP in the cytosol. UDP-sugar hydrolase (EC 3.6.1.54), no gene assigned.
- KDO(2)-lipid IV(A) with laurate + Myristoyl-ACP (n-C14:0ACP) => Acyl carrier protein + KDO(2)-lipid (A) in the cytosol. Endotoxin Synthesis (myristoyl transferase) (EC 2.3.1.243), no gene assigned.
- ADP-L-glycero-D-manno-heptose + KDO(2)-lipid (A) => ADP + H+ + Heptosyl-kdo2-lipidA in the cytosol. Heptosyltransferase I (LPS core synthesis) (EC 2.4), encoded by WP_020001507.1.
- ADP-L-glycero-D-manno-heptose + Heptosyl-kdo2-lipidA => ADP + H+ + Heptosyl-heptosyl-kdo2-lipidA in the cytosol. Heptosyltransferase II (LPS core synthesis) (EC 2), encoded by WP_019999427.1.
- Heptosyl-heptosyl-kdo2-lipidA + UDPglucose => H+ + UDP + Glucosyl-heptosyl-heptosyl-kdo2-lipidA in the cytosol. Glucosyltransferase (LPS core synthesis) (glucosyl-(1->4Hep1)-heptosyl-(1->3)-heptosyl-(1->5)-kdo2-lipidA), encoded by WP_027361737.1.
- ADP-L-glycero-D-manno-heptose + Glucosyl-heptosyl-heptosyl-kdo2-lipidA => ADP + H+ + Heptosyl-glucosyl-heptosyl-heptosyl-kdo2-lipidA in the cytosol. Heptosyltransferase (LPS core synthesis) (heptosyl-(1->3Hep2)-glucosyl-(1->4Hep1)-heptosyl-(1->3)-heptosyl-(1->5)-kdo2-lipidA), no gene assigned.
- ATP [cytosol] + H2O [cytosol] + Heptosyl-glucosyl-heptosyl-heptosyl-kdo2-lipidA [cytosol] => ADP [cytosol] + H+ [cytosol] + Phosphate [cytosol] + Heptosyl-glucosyl-heptosyl-heptosyl-kdo2-lipidA [periplasm]. Geobacter metallireucens modelified lipid A transport via ABC system (periplasm), encoded by WP_027360957.1.
- ATP [cytosol] + H2O [cytosol] + KDO(2)-lipid (A) [cytosol] => ADP [cytosol] + H+ [cytosol] + Phosphate [cytosol] + KDO(2)-lipid (A) [periplasm]. Lipid A transport via ABC system (periplasm), encoded by WP_027360957.1 or WP_027362303.1.
- ATP [cytosol] + H2O [cytosol] + KDO(2)-lipid (A) [periplasm] => ADP [cytosol] + H+ [cytosol] + Phosphate [cytosol] + KDO(2)-lipid (A) [extracellular space]. Lipid A transport via ABC system (periplasm to extracellular), no gene assigned.
- Sedoheptulose 7-phosphate => D-Glycero-D-manno-heptose 7-phosphate in the cytosol. Sedoheptulose 7-phosphate isomerase (EC 5.3.1.28), encoded by WP_027361809.1.
- ATP + D-Glycero-D-manno-heptose 7-phosphate => ADP + D-Glycero-D-manno-heptose 1,7-bisphosphate + H+ in the cytosol. D-glycero-D-manno-heptose 7-phosphate kinase, encoded by WP_019999904.1 or WP_027361563.1.
- D-Glycero-D-manno-heptose 1,7-bisphosphate + H2O => D-Glycero-D-manno-heptose 1-phosphate + Phosphate in the cytosol. D-glycero-D-manno-heptose 1,7-bisphosphate phosphatase, encoded by WP_019999428.1.
- ATP + D-Glycero-D-manno-heptose 1-phosphate + H+ => ADP-D-glycero-D-manno-heptose + Diphosphate in the cytosol. D-glycero-D-manno-hepose 1-phosphate adenyltransferase (EC 2.7.7.70), encoded by WP_019999904.1 or WP_027361563.1.
- ADP-D-glycero-D-manno-heptose => ADP-L-glycero-D-manno-heptose in the cytosol. ADP-D-glycero-D-manno-heptose epimerase (EC 5.1.3.20), encoded by WP_020000182.1.
- NAD+ + UDP-N-acetyl-D-glucosamine <=> H+ + NADH + UDP-2-acetamido-2-deoxy-alpha-D-ribo-hexopyranos-3-ulose in the cytosol. UDP-N-acetylglucosamine 3-dehydrogenase, NAD-dependent, encoded by WP_027361964.1.
- L-Glutamate + UDP-2-acetamido-2-deoxy-alpha-D-ribo-hexopyranos-3-ulose <=> 2-Oxoglutarate + UDP-2-N-acetylglucose-2,3-diamine in the cytosol. UDP-2-acetamido-2-deoxy-alpha-D-ribo-hexopyranos-3-ulose 3-aminotransferase, encoded by WP_051177147.1.
- L-Glutamate + UDP-4-keto-pyranose <=> 2-Oxoglutarate + Uridine 5''-diphospho-{beta}-4-deoxy-4-amino-L-arabinose in the cytosol. UDP-4''-ketopentose:UDP-4-amino-4-deoxy-L-arabinose aminotransferase (EC 2.6.1.87), encoded by WP_034603381.1 or WP_051177221.1.
- 10-Formyltetrahydrofolate + Uridine 5''-diphospho-{beta}-4-deoxy-4-amino-L-arabinose => H+ + 5,6,7,8-Tetrahydrofolate + Uridine 5''-diphospho-{beta}-4-deoxy-4-formamido-L-arabinose in the cytosol. UDP-L-Ara4N formyltransferase (EC 2.1.2.13), encoded by WP_027361960.1 or WP_034604185.1.
- NAD+ + UDP-D-glucuronate => CO2 + NADH + UDP-4-keto-pyranose in the cytosol. UDP-glucuronate C-4'' decarboxylase (EC 1.1.1.305), encoded by WP_027361365.1 or WP_027361960.1 or WP_034604185.1.

Genes: WP_020000182.1, WP_020001804.1, WP_027361737.1, WP_027360957.1, WP_019999904.1, WP_027361563.1, WP_019999428.1, WP_020001507.1, WP_019999427.1, WP_020001110.1, WP_020001829.1, WP_020001830.1, WP_027362303.1, WP_027361081.1, WP_051177186.1, WP_027361809.1, WP_051177155.1, WP_027361831.1, WP_027361964.1, WP_051177147.1, WP_019999822.1, WP_020001266.1, WP_027361365.1, WP_027361960.1, WP_034604185.1, WP_034603381.1, WP_051177221.1, WP_020000628.1, WP_027361072.1

Subsystem: Lipopolysaccharide Biosynthesis / Recycling